Guanine degradation in Verticillium longisporum

Class: Purine metabolism. Proteins placed by automatic annotation (unreviewed entries).

Sub-pathway: xanthine from guanine
Step 1 of 1: guanine deaminase (EC 3.5.4.3). Genes: BN1708_002151 (A0A0G4KL94)
  guanine + H2O + H(+) = xanthine + NH4(+) [RHEA:14665]
